# Cagra.1225s0085 targets

Organism: Capsella grandiflora
Source: PlantRegMap
Method: promoter motif matches that lie in conserved elements or pass the FunTFBS conservation filter

Targets with a functional binding site (FunTFBS) (10):
Cagra.0568s0109, Cagra.0683s0006, Cagra.0531s0007, Cagra.15036s0037, Cagra.0698s0031, Cagra.0596s0031, Cagra.3706s0022, Cagra.1873s0003, Cagra.3706s0023, Cagra.2238s0028

Targets with a motif in a conserved element (70):
Cagra.0062s0038, Cagra.0077s0019, Cagra.0114s0008, Cagra.0133s0089, Cagra.0133s0090, Cagra.0202s0028, Cagra.0301s0111, Cagra.0316s0071, Cagra.0402s0004, Cagra.0567s0013, Cagra.0605s0018, Cagra.0605s0038, Cagra.0612s0051, Cagra.0686s0071, Cagra.0686s0072, Cagra.0844s0034, Cagra.0909s0027, Cagra.0932s0015, Cagra.10399s0006, Cagra.10427s0021, Cagra.10427s0022, Cagra.1103s0006, Cagra.11220s0006, Cagra.1157s0008, Cagra.1195s0012,
Cagra.1268s0028, Cagra.12804s0002, Cagra.1383s0015, Cagra.1504s0027, Cagra.1508s0172, Cagra.1517s0003, Cagra.1517s0004, Cagra.15822s0007, Cagra.1642s0055, Cagra.1642s0081, Cagra.1655s0021, Cagra.1681s0024, Cagra.1961s0009, Cagra.1961s0010, Cagra.1968s0101, Cagra.2098s0018, Cagra.2098s0070, Cagra.2098s0071, Cagra.2231s0002, Cagra.2350s0068, Cagra.2350s0084, Cagra.2374s0026, Cagra.24523s0001, Cagra.2489s0003, Cagra.2515s0047,
Cagra.2637s0016, Cagra.2848s0079, Cagra.2848s0080, Cagra.2925s0044, Cagra.2961s0012, Cagra.3025s0005, Cagra.3086s0001, Cagra.3517s0013, Cagra.3807s0012, Cagra.3807s0022, Cagra.3954s0013, Cagra.4243s0024, Cagra.4395s0041, Cagra.5414s0045, Cagra.6372s0005, Cagra.6594s0017, Cagra.6994s0001, Cagra.8209s0006, Cagra.9017s0002, Cagra.9217s0021
